AMP biosynthesis via salvage pathway in Amedibacterium intestinale

Class: Purine metabolism. Proteins placed by automatic annotation (unreviewed entries).

Sub-pathway: AMP from ADP
Step 1 of 1: adenylate kinase (EC 2.7.4.3). Genes: adk (Aargi30884_25160, A0A6N4TLJ9)
  AMP + ATP = 2 ADP [RHEA:12973]

Sub-pathway: AMP from adenine
Step 1 of 1: adenine phosphoribosyltransferase (EC 2.4.2.7). Genes: apt (Aargi30884_04060, A0A6N4TFI0)
  AMP + diphosphate = 5-phospho-alpha-D-ribose 1-diphosphate + adenine [RHEA:16609]
